Pathway: DNA replication - Vibrio anguillarum NB10
KEGG pathway vau03030
Organism: Vibrio anguillarum NB10 (Prokaryotes > Bacteria > other Gammaproteobacteria > Vibrio)
The steps and any description are KEGG's general ones. This genome's genes are matched to them by orthology.
Class: Genetic Information Processing > Replication and repair

Genes:
- VANGNB10_cII0004: putative uncharacterized protein [K02345; EC 2.7.7.7]
- dnaQ (VANGNB10_cI2020c): DNA polymerase III, subunit epsilon [K02342; EC 2.7.7.7]
- VANGNB10_cI1353c: Putative DNA polymerase III, epsilon subunit [K02342; EC 2.7.7.7]
- VANGNB10_cII0418c: putative exonuclease [K02342; EC 2.7.7.7]
- VANGNB10_cI1415: putative exonuclease [K02342; EC 2.7.7.7]
- VANGNB10_cI2462: Putative DNA polymerase III, epsilon subunit [K02342; EC 2.7.7.7]
- dnaE (VANGNB10_cI2032c): DNA polymerase III, alpha chain [K02337; EC 2.7.7.7]
- dnaZX (VANGNB10_cI0928): DNA polymerase III, gamma/tau subunits [K02343; EC 2.7.7.7]
- VANGNB10_cI1828c: DNA polymerase III, delta prime subunit [K02341; EC 2.7.7.7]
- holA (VANGNB10_cI0829c): DNA polymerase III subunit delta [K02340; EC 2.7.7.7]
- VANGNB10_cI0555: DNA polymerase III, psi subunit [K02344; EC 2.7.7.7]
- holC (VANGNB10_cI2257): DNA polymerase III subunit chi [K02339; EC 2.7.7.7]
- dnaN (VANGNB10_cI0011): DNA polymerase III subunit beta-subunit [K02338; EC 2.7.7.7]
- dnaB (VANGNB10_cI0250): replicative DNA helicase [K02314; EC 5.6.2.3]
- dnaG (VANGNB10_cI0424c): DNA primase [K02316; EC 2.7.7.101]
- ssb (VANGNB10_cI0275): single-stranded DNA-binding protein [K03111]
- rnhA (VANGNB10_cI2021): Ribonuclease H [K03469; EC 3.1.26.4]
- rnhB (VANGNB10_cI2033c): Ribonuclease HII [K03470; EC 3.1.26.4]
- polA (VANGNB10_cI2650c): DNA polymerase I [K02335; EC 2.7.7.7]
- ligA (VANGNB10_cI0845): DNA ligase [K01972; EC 6.5.1.2]
